A KEGG organism pathway
Organism: Paeniglutamicibacter sp. Y32M11 (Prokaryotes > Bacteria > Actinomycetota > Paeniglutamicibacter)
The steps and any description are KEGG's general ones. This genome's genes are matched to them by orthology.

Genes:
KUF55_07705: single-stranded DNA-binding protein [K03111]
KUF55_18195: single-stranded DNA-binding protein [K03111]
recF (KUF55_00015): DNA replication/repair protein RecF [K03629]
recO (KUF55_08650): DNA repair protein RecO [K03584]
recR (KUF55_01335): recombination mediator RecR [K06187]
recA (KUF55_05610): recombinase RecA [K03553]
polA (KUF55_07360): DNA polymerase I [K02335; EC 2.7.7.7]
ruvA (KUF55_08280): Holliday junction branch migration protein RuvA [K03550]
ruvB (KUF55_08285): Holliday junction branch migration DNA helicase RuvB [K03551; EC 5.6.2.4]
ruvC (KUF55_08275): crossover junction endodeoxyribonuclease RuvC [K01159; EC 3.1.21.10]
KUF55_10455: ATP-dependent DNA helicase RecG [K03655; EC 5.6.2.4]
dnaE (KUF55_06650): DNA polymerase III subunit alpha [K02337; EC 2.7.7.7]
dnaN (KUF55_00010): DNA polymerase III subunit beta [K02338; EC 2.7.7.7]
KUF55_01340: DNA polymerase III subunit gamma and tau [K02343; EC 2.7.7.7]
holA (KUF55_08560): DNA polymerase III subunit delta [K02340; EC 2.7.7.7]
KUF55_02120: DNA polymerase III subunit delta' [K02341; EC 2.7.7.7]
KUF55_01540: DNA polymerase III subunit epsilon [K02342; EC 2.7.7.7]
KUF55_11090: exonuclease [K02342; EC 2.7.7.7]
KUF55_11590: 3'-5' exonuclease [K02342; EC 2.7.7.7]

Name of this pathway: Homologous recombination - Paeniglutamicibacter sp. Y32M11
KEGG pathway paey03440
Class: Genetic Information Processing > Replication and repair
